Reactions with no subsystem in Capnocytophaga sputigena ATCC 33612
Subsystem of AGORA2 Capnocytophaga sputigena ATCC 33612, a genome-scale metabolic model of Capnocytophaga sputigena ATCC 33612, version 2.01. It holds 16 reactions and 4 genes.

- ADP [cytosol] + 4 H+ [periplasm] + phosphate [cytosol] → ATP [cytosol] + H2O [cytosol] + 3 H+ [cytosol]. ATP synthase (four protons for one ATP), periplasmatic, no gene assigned.
- 2 H+ [cytosol] + 0.5 O2 [cytosol] + Ubiquinol-8 [cytosol] → H2O [cytosol] + 2 H+ [periplasm] + Ubiquinone-8 [cytosol]. cytochrome oxidase bd (ubiquinol-8: 2 protons), periplasmatic, no gene assigned.
- Formate [cytosol] + 3 H+ [cytosol] + Ubiquinone-8 [cytosol] → CO2 [cytosol] + 2 H+ [periplasm] + Ubiquinol-8 [cytosol]. formate dehydrogenase (quinone-8: 2 protons), periplasmatic, no gene assigned.
- 2 Fe2+ + H+ + NAD+ ⇌ 2 Fe3+ + NADH in the cytosol. Fe2 NAD oxidoreductase, encoded by g.2243.peg.60. MetaNetX MNXR7459.
- 0.0030965 10-Formyltetrahydrofolate + 0.0030965 2-Demethylmenaquinone 8 + 0.0030965 5-Methyltetrahydrofolate + 0.0030965 acyl carrier protein + 0.025011 Peptidoglycan polymer (n subunits) + 0.0030965 Adenosylcobalamin + 0.42793 L-alanine + 0.0030965 S-Adenosyl-L-methionine + 0.2467 L-arginine + 0.20083 L-asparagine + 0.20083 L-aspartate + 40.1102 ATP + 0.0030965 calcium(2+) + 0.0030965 Chloride + 0.010648 cardiolipin (tetraoctadecanoyl, n-C18:0) + 0.010648 cardiolipin (14-methyl-hexadecanoyl, anteiso-C17) + 0.010648 cardiolipin (15-methyl-hexadecanoyl, iso-C17) + 0.0030965 CoA + 0.0030965 Co2+ + 0.025011 core oligosaccharide lipid A + 0.084104 CTP + 0.0030965 Cu2+ + 0.076146 L-cysteine + 0.019732 dATP + 0.012314 dCTP + 0.012314 dGTP + DNA replication + 0.02504 dTDP-L-rhamnose + 0.019732 dTTP + 0.0030965 FAD + 0.0030965 Fe2+ + 0.0030965 Fe3+ + 0.21909 L-glutamine + 0.21909 L-glutamate + 0.50987 Glycine + 0.0030965 Reduced glutathione + 0.13541 GTP + 35.5403 H2O + 0.079264 L-histidine + 0.2418 L-isoleucine + 0.0030965 potassium + 0.02504 KDO(2)-lipid IV(A) with laurate + 0.37539 L-leucine + 0.28544 L-lysine + 0.1278 L-methionine + 0.0030965 magnesium + 0.0030965 Mn2+ + 0.0030965 Menaquinone 8 + 0.0030965 NAD+ + 0.0030965 NADP+ + 0.010648 phosphatidylethanolamine (dioctadecanoyl, n-C18:0) + 0.010648 Phosphatidylethanolamine (14-methyl-hexadecanoyl, anteiso-C17) + 0.010648 Phosphatidylethanolamine (15-methyl-hexadecanoyl, iso-C17) + 0.010648 Phosphatidylglycerol (dioctadecanoyl, n-C18:0) + 0.010648 Phosphatidylglycerol (14-methyl-hexadecanoyl, anteiso-C17) + 0.010648 Phosphatidylglycerol (15-methyl-hexadecanoyl, iso-C17) + 0.15452 L-phenylalanine + 0.0030965 Protoheme + 0.18435 L-proline + Protein biosynthesis + 0.0030965 Putrescine + 0.0030965 Pyridoxal 5-phosphate + 0.0030965 Ubiquinone-8 + 0.0030965 Riboflavin + RNA transcription + 0.17946 L-serine + 0.0030965 Siroheme + 0.0030965 sulfate + 0.0030965 Spermidine + 0.0030965 5,6,7,8-Tetrahydrofolate + 0.0030965 Thiamine diphosphate + 0.21107 L-threonine + 0.047202 L-tryptophan + 0.12068 L-tyrosine + 0.025011 Undecaprenyl diphosphate + 0.090832 UTP + 0.35223 L-valine + 0.0030965 Zinc → 0.025011 Peptidoglycan polymer (n-1 subunits) + 40 ADP + 0.0030965 apoprotein + Produced biomass + 0.0030965 Cobinamide + 0.0030965 5,6-Dimethylbenzimidazole + 40 H+ + 39.9969 phosphate + 0.48461 Diphosphate in the cytosol. biomass255, no gene assigned.
- H+ + NADH + Riboflavin → NAD+ + Reduced riboflavin in the cytosol. flavin reductase (NAD) (EC 1.5.1.36, 1.5.1.41), encoded by g.2243.peg.2314. MetaNetX MNXR82867.
- Hydrogen [cytosol] + 2 H+ [cytosol] + Ubiquinone-8 [cytosol] → 2 H+ [periplasm] + Ubiquinol-8 [cytosol]. hydrogenase (ubiquinone-8: 2 protons), periplasmatic, no gene assigned.
- H+ + NADH + Ubiquinone-8 → NAD+ + Ubiquinol-8 in the cytosol. NADH dehydrogenase (ubiquinone-8 ) (EC 1.6.5.3), encoded by g.2243.peg.2143. MetaNetX MNXR83430.
- 2-Demethylmenaquinone 8 + H+ + NADH → 2-Demethylmenaquinol 8 + NAD+ in the cytosol. NADH dehydrogenase (demethylmenaquinone-8 & 0 protons) (EC 1.6.5.3), encoded by g.2243.peg.2143. MetaNetX MNXR26765.
- 2 H+ [periplasm] + 2 Nitrite [periplasm] + Ubiquinol-8 [cytosol] → 2 H2O [periplasm] + 2 Nitric oxide [periplasm] + Ubiquinone-8 [cytosol]. NO-forming nitrite reductase, copper containing (Ubiquinol), periplasmatic, no gene assigned.
- 2 H+ [periplasm] + Nitrite [periplasm] + 3 Ubiquinol-8 [cytosol] → 2 H2O [periplasm] + Ammonium [periplasm] + 3 Ubiquinone-8 [cytosol]. Ammonia-forming cytochrome c nitrite reductase, periplasmic (Ubiquinol), periplasmatic, no gene assigned.
- 6 Ferricytochrome c + 2 H2O + Ammonium ⇌ 6 Ferrocytochrome C + 8 H+ + Nitrite in the cytosol. Cytochrome c nitrite reductase (EC 1.7.2.2), encoded by g.2243.peg.1702. MetaNetX MNXR93873.
- 2 H+ [cytosol] + Menaquinol 8 [cytosol] + 0.5 O2 [cytosol] → H2O [cytosol] + 2 H+ [periplasm] + Menaquinone 8 [cytosol]. cytochrome oxidase bd (menaquinol-8: 2 protons), periplasmatic, no gene assigned.
- H+ + Menaquinone 8 + NADH → Menaquinol 8 + NAD+ in the cytosol. NADH dehydrogenase (menaquinone-8 & 0 protons) (EC 1.6.5.3), encoded by g.2243.peg.2143. MetaNetX MNXR83428.
- 2 H+ [periplasm] + Menaquinol 8 [cytosol] + 2 Nitrite [periplasm] → 2 H2O [periplasm] + Menaquinone 8 [cytosol] + 2 Nitric oxide [periplasm]. NO-forming nitrite reductase, copper containing (Menaquinol), periplasmatic, no gene assigned.
- 2 H+ [periplasm] + 3 Menaquinol 8 [cytosol] + Nitrite [periplasm] → 2 H2O [periplasm] + 3 Menaquinone 8 [cytosol] + Ammonium [periplasm]. Ammonia-forming cytochrome c nitrite reductase, periplasmic (Menaquinol), periplasmatic, no gene assigned.

Genes: g.2243.peg.60, g.2243.peg.2314, g.2243.peg.2143, g.2243.peg.1702